MapMan bin: Protein biosynthesis > aminoacyl-tRNA synthetase activities > methionine-tRNA ligase
Species: Eragrostis curvula
Database: MapMan bin assignment (PLAZA 5.0)
Identifier: 17.2.14
Parent bin: Protein biosynthesis > aminoacyl-tRNA synthetase activities

Genes assigned to this bin (4):
EJB05_07602, EJB05_18591, EJB05_22623, EJB05_38444
